Heparan sulfate biosynthesis in Megafenestra aurita

Class: Glycan metabolism. Proteins placed by automatic annotation (unreviewed entries).

Member: protein xylosyltransferase (EC 2.4.2.26). Genes: EOG090X01AN (A0A4Y7NGB3)
  L-seryl-[protein] + UDP-alpha-D-xylose = 3-O-(beta-D-xylosyl)-L-seryl-[protein] + UDP + H(+) [RHEA:50192]
